L-leucine degradation in Pygocentrus nattereri

Class: Amino-acid degradation. Proteins placed by automatic annotation (unreviewed entries).

Sub-pathway: (S)-3-hydroxy-3-methylglutaryl-CoA from 3-isovaleryl-CoA
Step 1 of 3: isovaleryl-CoA dehydrogenase (EC 1.3.8.4); short-chain acyl-CoA dehydrogenase (EC 1.3.8.1). Genes: IVD (A0A3B4EB70)
  3-methylbutanoyl-CoA + oxidized [electron-transfer flavoprotein] + H(+) = 3-methylbut-2-enoyl-CoA + reduced [electron-transfer flavoprotein] [RHEA:12276]
  butanoyl-CoA + oxidized [electron-transfer flavoprotein] + H(+) = (2E)-butenoyl-CoA + reduced [electron-transfer flavoprotein] [RHEA:24004]
  hexanoyl-CoA + oxidized [electron-transfer flavoprotein] + H(+) = (2E)-hexenoyl-CoA + reduced [electron-transfer flavoprotein] [RHEA:43464]
  pentanoyl-CoA + oxidized [electron-transfer flavoprotein] + H(+) = (2E)-pentenoyl-CoA + reduced [electron-transfer flavoprotein] [RHEA:43456]
Step 1 of 3: isovaleryl-CoA dehydrogenase (EC 1.3.8.4); short-chain acyl-CoA dehydrogenase (EC 1.3.8.1). Genes: IVD (A0A3B4CVP4)
  3-methylbutanoyl-CoA + oxidized [electron-transfer flavoprotein] + H(+) = 3-methylbut-2-enoyl-CoA + reduced [electron-transfer flavoprotein] [RHEA:12276]
  hexanoyl-CoA + oxidized [electron-transfer flavoprotein] + H(+) = (2E)-hexenoyl-CoA + reduced [electron-transfer flavoprotein] [RHEA:43464]
  butanoyl-CoA + oxidized [electron-transfer flavoprotein] + H(+) = (2E)-butenoyl-CoA + reduced [electron-transfer flavoprotein] [RHEA:24004]
  pentanoyl-CoA + oxidized [electron-transfer flavoprotein] + H(+) = (2E)-pentenoyl-CoA + reduced [electron-transfer flavoprotein] [RHEA:43456]
Step 2 of 3: methylcrotonoyl-CoA carboxylase (EC 6.4.1.4). Genes: MCCC2 (A0A3B4CB09), ENSPNAG00000016691.2 (A0A3B4CGF8), ENSPNAG00000016655.2 (A0A3B4CK50)
  3-methylbut-2-enoyl-CoA + hydrogencarbonate + ATP = 3-methyl-(2E)-glutaconyl-CoA + ADP + phosphate + H(+) [RHEA:13589]
